One carbon pool by folate in Kluyveromyces lactis
Subsystem of ecModel_batch (Yeast-Species-GEMs, ec_Kluyveromyces_lactis_GEM), a genome-scale metabolic model of Kluyveromyces lactis. It holds 40 reactions and 20 genes.

1. 5-formethyltetrahydrofolate cyclo-ligase, EC 6.3.3.2
   5-formyltetrahydrofolic acid + ATP => 5,10-methenyl-THF + ADP + phosphate  (cytoplasm)
   Genes: FAU1

2. methenyltetrahydrofolate cyclohydrolase, EC 1.5.1.5, 3.5.4.9, 6.3.4.3
   5,10-methenyl-THF + H2O => 10-formyl-THF + H+  (cytoplasm)
   Genes: ADE3

3. glycinamide ribotide transformylase, EC 2.1.2.2
   10-formyl-THF + 5-phospho-ribosyl-glycineamide => 5'-phosphoribosyl-N-formylglycineamide + H+ + THF  (cytoplasm)
   Genes: ADE8

4. formate-tetrahydrofolate ligase, EC 1.5.1.5, 3.5.4.9, 6.3.4.3
   ATP + formate + THF => 10-formyl-THF + ADP + phosphate  (cytoplasm)
   Genes: ADE3

5. phosphoribosylaminoimidazolecarboxamide formyltransferase, EC 2.1.2.3, 3.5.4.10
   10-formyl-THF + AICAR => phosphoribosyl-formamido-carboxamide + THF  (cytoplasm)
   Genes: ADE16 or ADE17

6. inosine monophosphate cyclohydrolase, EC 2.1.2.3, 3.5.4.10
   phosphoribosyl-formamido-carboxamide => H2O + IMP  (cytoplasm)
   Genes: ADE16 or ADE17

7. inosine monophosphate cyclohydrolase (reversible), EC 2.1.2.3, 3.5.4.10
   H2O + IMP => phosphoribosyl-formamido-carboxamide  (cytoplasm)
   Genes: ADE16 or ADE17

8. phosphoribosylaminoimidazolecarboxamide formyltransferase (reversible), EC 2.1.2.3, 3.5.4.10
   phosphoribosyl-formamido-carboxamide + THF => 10-formyl-THF + AICAR  (cytoplasm)
   Genes: ADE16 or ADE17

9. formate-tetrahydrofolate ligase (reversible), EC 1.5.1.5, 3.5.4.9, 6.3.4.3
   10-formyl-THF + ADP + phosphate => ATP + formate + THF  (cytoplasm)
   Genes: ADE3

10. glycine hydroxymethyltransferase, EC 2.1.2.1
   L-serine + THF => 5,10-methylenetetrahydrofolate + H2O + L-glycine  (cytoplasm)
   Genes: SHM2

11. methylenetetrahydrofolate dehydrogenase (NAD), EC 1.5.1.15
   5,10-methylenetetrahydrofolate + NAD => 5,10-methenyl-THF + NADH  (cytoplasm)
   Genes: MTD1

12. methylenetetrahydrofolate dehydrogenase (NADP) (reversible), EC 1.5.1.5, 3.5.4.9, 6.3.4.3
   5,10-methenyl-THF + NADPH => 5,10-methylenetetrahydrofolate + NADP(+)  (cytoplasm)
   Genes: ADE3

13. methylenetetrahydrofolate dehydrogenase (NADP), EC 1.5.1.5, 3.5.4.9, 6.3.4.3
   5,10-methylenetetrahydrofolate + NADP(+) => 5,10-methenyl-THF + NADPH  (cytoplasm)
   Genes: ADE3

14. thymidylate synthase, EC 2.1.1.45
   5,10-methylenetetrahydrofolate + dUMP => dihydrofolic acid + dTMP  (cytoplasm)
   Genes: CDC21

15. dihydrofolate reductase, EC 1.5.1.3
   dihydrofolic acid + H+ + NADPH => NADP(+) + THF  (cytoplasm)
   Genes: DFR1

16. glycine hydroxymethyltransferase (reversible), EC 2.1.2.1
   5,10-methylenetetrahydrofolate + H2O + L-glycine => L-serine + THF  (cytoplasm)
   Genes: SHM2

17. 5,10-methylenetetrahydrofolate reductase (NADPH) (arm)
   5,10-methylenetetrahydrofolate + 2 H+ + NADPH => pmet_r_0080  (cytoplasm)
   Genes: MET13 or MET12

18. 5,10-methylenetetrahydrofolate reductase (NADPH) (No1)
   pmet_r_0080 + 1.7361e-06 prot_Q6CKM1 => 5-methyltetrahydrofolate + NADP(+)  (cytoplasm)
   Genes: MET13

19. 5,10-methylenetetrahydrofolate reductase (NADPH) (No2)
   pmet_r_0080 + 1.7361e-06 prot_Q6CR34 => 5-methyltetrahydrofolate + NADP(+)  (cytoplasm)
   Genes: MET12

20. methenyltetrahydrofolate cyclohydrolase (reversible), EC 1.5.1.5, 3.5.4.9, 6.3.4.3
   10-formyl-THF + H+ => 5,10-methenyl-THF + H2O  (cytoplasm)
   Genes: ADE3

21. dihydrofolate reductase, EC 1.5.1.3
   dihydrofolic acid + H+ + NADPH => NADP(+) + THF  (mitochondrion)
   Genes: DFR1

22. methylenetetrahydrofolate dehydrogenase (NADP), EC 1.5.1.5, 3.5.4.9, 6.3.4.3
   5,10-methylenetetrahydrofolate + NADP(+) => 5,10-methenyl-THF + NADPH  (mitochondrion)
   Genes: MIS1

23. methenyltetrahydrifikate cyclohydrolase, EC 1.5.1.5, 3.5.4.9, 6.3.4.3
   5,10-methenyl-THF + H2O => 10-formyl-THF + H+  (mitochondrion)
   Genes: MIS1

24. methionyl-tRNA formyltransferase, EC 2.1.2.9
   10-formyl-THF + Met-tRNA(Met) => fMet-tRNA(fMet) + H+ + THF  (mitochondrion)
   Genes: FMT1

25. formate-tetrahydrofolate ligase, EC 1.5.1.5, 3.5.4.9, 6.3.4.3
   ATP + formate + THF => 10-formyl-THF + ADP + phosphate  (mitochondrion)
   Genes: MIS1

26. formate-tetrahydrofolate ligase (reversible), EC 1.5.1.5, 3.5.4.9, 6.3.4.3
   10-formyl-THF + ADP + phosphate => ATP + formate + THF  (mitochondrion)
   Genes: MIS1

27. glycine cleavage system (No1)
   L-glycine [mitochondrion] + NAD [mitochondrion] + THF [mitochondrion] + 3.0899e-07 prot_Q6CR09 [cytoplasm] + 3.0899e-07 prot_Q6CR80 [cytoplasm] + 3.0899e-07 prot_Q6CW56 [cytoplasm] + 3.0899e-07 prot_Q6CY31 [cytoplasm] => 5,10-methylenetetrahydrofolate [mitochondrion] + ammonium [mitochondrion] + CO2 [mitochondrion] + NADH [mitochondrion]
   Genes: GCV3 and GCV1 and LPD1 and GCV2

28. glycine hydroxymethyltransferase (reversible) (No1)
   5,10-methylenetetrahydrofolate [mitochondrion] + H2O [mitochondrion] + L-glycine [mitochondrion] + 1.7581e-05 prot_Q6CLQ5 [cytoplasm] => L-serine [mitochondrion] + THF [mitochondrion]
   Genes: SHM1

29. glycine hydroxymethyltransferase (No1)
   L-serine [mitochondrion] + THF [mitochondrion] + 1.8519e-05 prot_Q6CLQ5 [cytoplasm] => 5,10-methylenetetrahydrofolate [mitochondrion] + H2O [mitochondrion] + L-glycine [mitochondrion]
   Genes: SHM1

30. glycine-cleavage complex (lipoamide) (No1)
   H+ [mitochondrion] + L-glycine [mitochondrion] + lipoamide [mitochondrion] + 4.2801e-07 prot_Q6CR09 [cytoplasm] + 4.2801e-07 prot_Q6CR80 [cytoplasm] + 4.2801e-07 prot_Q6CW56 [cytoplasm] + 4.2801e-07 prot_Q6CY31 [cytoplasm] => CO2 [mitochondrion] + S(8)-aminomethyldihydrolipoamide [mitochondrion]
   Genes: GCV3 and GCV1 and LPD1 and GCV2

31. glycine-cleavage system (lipoamide) (No1)
   S(8)-aminomethyldihydrolipoamide [mitochondrion] + THF [mitochondrion] + 3.0899e-07 prot_Q6CR09 [cytoplasm] + 3.0899e-07 prot_Q6CR80 [cytoplasm] + 3.0899e-07 prot_Q6CW56 [cytoplasm] + 3.0899e-07 prot_Q6CY31 [cytoplasm] => 5,10-methylenetetrahydrofolate [mitochondrion] + ammonium [mitochondrion] + dihydrolipoamide [mitochondrion]
   Genes: GCV3 and GCV1 and LPD1 and GCV2

32. glycine-cleavage complex (lipoamide) (arm)
   dihydrolipoamide + NAD => pmet_r_0505  (mitochondrion)
   Genes: (GCV3 and GCV1 and LPD1 and GCV2) or (KGD2 and LPD1 and KGD1)

33. glycine-cleavage complex (lipoamide) (No1)
   3.0899e-07 prot_Q6CR09 [cytoplasm] + 3.0899e-07 prot_Q6CR80 [cytoplasm] + 3.0899e-07 prot_Q6CW56 [cytoplasm] + 3.0899e-07 prot_Q6CY31 [cytoplasm] + pmet_r_0505 [mitochondrion] => H+ [mitochondrion] + lipoamide [mitochondrion] + NADH [mitochondrion]
   Genes: GCV3 and GCV1 and LPD1 and GCV2

34. glycine-cleavage complex (lipoamide) (No2)
   3.0899e-07 prot_Q6CR80 [cytoplasm] + pmet_r_0505 [mitochondrion] + 3.0899e-07 prot_Q6CLA7 [cytoplasm] + 3.0899e-07 prot_Q6CQK0 [cytoplasm] => H+ [mitochondrion] + lipoamide [mitochondrion] + NADH [mitochondrion]
   Genes: KGD2 and LPD1 and KGD1

35. glycine-cleavage complex (lipoylprotein) (No1)
   H+ [mitochondrion] + L-glycine [mitochondrion] + lipoylprotein [mitochondrion] + 3.0899e-07 prot_Q6CR09 [cytoplasm] + 3.0899e-07 prot_Q6CR80 [cytoplasm] + 3.0899e-07 prot_Q6CW56 [cytoplasm] + 3.0899e-07 prot_Q6CY31 [cytoplasm] => CO2 [mitochondrion] + S(8)-aminomethyldihydrolipoylprotein [mitochondrion]
   Genes: GCV3 and GCV1 and LPD1 and GCV2

36. glycine-cleavage complex (lipoylprotein) (No1)
   S(8)-aminomethyldihydrolipoylprotein [mitochondrion] + THF [mitochondrion] + 3.0899e-07 prot_Q6CR09 [cytoplasm] + 3.0899e-07 prot_Q6CR80 [cytoplasm] + 3.0899e-07 prot_Q6CW56 [cytoplasm] + 3.0899e-07 prot_Q6CY31 [cytoplasm] => 5,10-methylenetetrahydrofolate [mitochondrion] + ammonium [mitochondrion] + dihydrolipoylprotein [mitochondrion]
   Genes: GCV3 and GCV1 and LPD1 and GCV2

37. glycine-cleavage complex (lipoylprotein) (No1)
   dihydrolipoylprotein [mitochondrion] + NAD [mitochondrion] + 3.0899e-07 prot_Q6CR09 [cytoplasm] + 3.0899e-07 prot_Q6CR80 [cytoplasm] + 3.0899e-07 prot_Q6CW56 [cytoplasm] + 3.0899e-07 prot_Q6CY31 [cytoplasm] => H+ [mitochondrion] + lipoylprotein [mitochondrion] + NADH [mitochondrion]
   Genes: GCV3 and GCV1 and LPD1 and GCV2

38. methenyltetrahydrifikate cyclohydrolase (reversible), EC 1.5.1.5, 3.5.4.9, 6.3.4.3
   10-formyl-THF + H+ => 5,10-methenyl-THF + H2O  (mitochondrion)
   Genes: MIS1

39. methylenetetrahydrofolate dehydrogenase (NADP) (reversible), EC 1.5.1.5, 3.5.4.9, 6.3.4.3
   5,10-methenyl-THF + NADPH => 5,10-methylenetetrahydrofolate + NADP(+)  (mitochondrion)
   Genes: MIS1

40. tetrahydrofolate aminomethyltransferase (No1)
   5,10-methenyl-THF [mitochondrion] + H2O [mitochondrion] + 3.0899e-07 prot_Q6CR09 [cytoplasm] + 3.0899e-07 prot_Q6CR80 [cytoplasm] + 3.0899e-07 prot_Q6CW56 [cytoplasm] + 3.0899e-07 prot_Q6CY31 [cytoplasm] => 5-formyltetrahydrofolic acid [mitochondrion] + H+ [mitochondrion]
   Genes: GCV3 and GCV1 and LPD1 and GCV2

Genes: FAU1, DFR1, ADE3, MIS1, ADE8, SHM2, ADE16, ADE17, FMT1, MTD1, CDC21, MET13, MET12, GCV3, GCV1, LPD1, GCV2, SHM1, KGD2, KGD1